Vancomycin resistance - Candidatus Cytomitobacter primus
KEGG pathway cpri01502
Organism: Candidatus Cytomitobacter primus (Prokaryotes > Bacteria > Alphaproteobacteria > Cytomitobacter)
Genes are placed on KEGG's reference pathway by orthology. The organism may not use every step.
Class: Human Diseases > Drug resistance: antimicrobial

[Genes]
FZC34_02050: ATP-grasp domain-containing protein [K01921; EC 6.3.2.4]
alr (FZC34_00555): (GenBank) alanine racemase [K01775; EC 5.1.1.1]
FZC34_00230: UDP-N-acetylmuramoyl-tripeptide--D-alanyl-D-alanine ligase [K01929; EC 6.3.2.10]
mraY (FZC34_00225): (GenBank) phospho-N-acetylmuramoyl-pentapeptide-transferase [K01000; EC 2.7.8.13]
FZC34_01010: hypothetical protein [K02563; EC 2.4.1.227]
